# Photosynthesis > photophosphorylation > photosystem II > photosynthetic acclimation > non-photochemical quenching (NPQ) > qH-type antenna quenching > NPQ-regulatory protein (ROQH1)

Organism: Durio zibethinus
Source: MapMan bin assignment (PLAZA 5.0)

Genes assigned to this bin (2):
- Duzib168G2063
- Duzib170G0104

Identifier: 1.1.1.5.3.2.3
Parent bin: Photosynthesis > photophosphorylation > photosystem II > photosynthetic acclimation > non-photochemical quenching (NPQ) > qH-type antenna quenching
